Riboflavin/FAD biosynthesis in Listeria innocua Clip11262

Genome GCF_000195795.1 (Bacilli); 3 of 12 orthologous groups present.

- ArfB, 2-amino-5-formylamino-6-ribosylaminopyrimidin-4-one 5'-monophosphate deformylase (COG1402; EC 3.5.1.102): LIN_RS14495 (WP_003768498.1, 249 aa)
- RibF1, FAD synthase (COG0196; EC 2.7.7.2): LIN_RS03785 (WP_010990577.1, 245 aa), LIN_RS06975 (WP_010991499.1, 314 aa)
- RibL, FAD synthase (COG0615; EC 2.7.7.2): LIN_RS05490 (WP_003724631.1, 127 aa)
Not found in this genome: ribA (COG0807), gch3 (COG2429), RibD1 (COG0117), RibD2 (COG1985), RibB (COG0108), RibE (COG0054), RibC (COG0307), RibCA (COG1731), RifK (COG1339)
